Cell Envelope Biosynthesis in Desulfobacter vibrioformis DSM 8776
Subsystem of EMBL GEMs Desulfobacter vibrioformis DSM 8776, a genome-scale metabolic model of Desulfobacter vibrioformis DSM 8776. It holds 112 reactions and 51 genes.
The model file names no subsystems; reactions are grouped by the subsystem or pathway that their identifiers have in BiGG, VMH, KEGG or MetaCyc, so a group may be only a fragment of its pathway.

1. 3-oxoacyl-[acyl-carrier-protein] reductase (n-C4:0), EC 1.1.1.100
   Acetoacetyl-ACP + H+ + NADPH ⇌ (3R)-3-Hydroxyacyl-[acyl-carrier protein] + NADP+  (cytosol)
   Genes: WP_035235943.1 or WP_035238407.1 or WP_035239026.1

2. 3-hydroxyacyl-[acyl-carrier-protein] dehydratase (n-C4:0), EC 4.2.1.58
   (3R)-3-Hydroxyacyl-[acyl-carrier protein] → But-2-enoyl-[acyl-carrier protein] + H2O  (cytosol)
   Genes: WP_035235449.1 or WP_051957779.1 or WP_051957965.1

3. Enoyl-[acyl-carrier-protein] reductase (NADPH) (n-C4:0), EC 2.3.1.86
   But-2-enoyl-[acyl-carrier protein] + H+ + NADPH → Butyryl-ACP (n-C4:0ACP) + NADP+  (cytosol)

4. 3-oxoacyl-[acyl-carrier-protein] synthase (n-C6:0), EC 2.3.1.86
   Butyryl-ACP (n-C4:0ACP) + H+ + Malonyl-[acyl-carrier protein] → 3-Oxohexanoyl-[acyl-carrier protein] + Acyl carrier protein + CO2  (cytosol)
   Genes: WP_035235939.1 or WP_035236574.1 or WP_035236576.1 or WP_035238416.1 or WP_035239021.1 or WP_035240526.1 or WP_035242582.1

5. 3-oxoacyl-[acyl-carrier-protein] reductase (n-C6:0), EC 2.3.1.86
   3-Oxohexanoyl-[acyl-carrier protein] + H+ + NADPH ⇌ (R)-3-Hydroxyhexanoyl-[acyl-carrier protein] + NADP+  (cytosol)
   Genes: WP_035235943.1 or WP_035238407.1 or WP_035239026.1

6. 3-hydroxyacyl-[acyl-carrier-protein] dehydratase (n-C6:0), EC 4.2.1.59
   (R)-3-Hydroxyhexanoyl-[acyl-carrier protein] → H2O + Trans-Hex-2-enoyl-[acyl-carrier protein]  (cytosol)
   Genes: WP_035235449.1 or WP_051957779.1 or WP_051957965.1

7. Enoyl-[acyl-carrier-protein] reductase (NADH) (n-C6:0), EC 2.3.1.-
   H+ + NADH + Trans-Hex-2-enoyl-[acyl-carrier protein] → Hexanoyl-ACP (n-C6:0ACP) + NAD+  (cytosol)

8. 3-oxoacyl-[acyl-carrier-protein] synthase (n-C8:0), EC 2.3.1.86
   H+ + Hexanoyl-ACP (n-C6:0ACP) + Malonyl-[acyl-carrier protein] → 3-Oxooctanoyl-[acyl-carrier protein] + Acyl carrier protein + CO2  (cytosol)
   Genes: WP_035235939.1 or WP_035236574.1 or WP_035236576.1 or WP_035238416.1 or WP_035239021.1 or WP_035240526.1 or WP_035242582.1

9. 3-oxoacyl-[acyl-carrier-protein] reductase (n-C8:0), EC 2.3.1.86
   3-Oxooctanoyl-[acyl-carrier protein] + H+ + NADPH ⇌ (R)-3-Hydroxyoctanoyl-[acyl-carrier protein] + NADP+  (cytosol)
   Genes: WP_035235943.1 or WP_035238407.1 or WP_035239026.1

10. 3-hydroxyacyl-[acyl-carrier-protein] dehydratase (n-C8:0), EC 4.2.1.59
   (R)-3-Hydroxyoctanoyl-[acyl-carrier protein] → H2O + Trans-Oct-2-enoyl-[acyl-carrier protein]  (cytosol)
   Genes: WP_035235449.1 or WP_051957779.1 or WP_051957965.1

11. Enoyl-[acyl-carrier-protein] reductase (NADH) (n-C8:0), EC 2.3.1.-
   H+ + NADH + Trans-Oct-2-enoyl-[acyl-carrier protein] → NAD+ + Octanoyl-ACP (n-C8:0ACP)  (cytosol)

12. 3-oxoacyl-[acyl-carrier-protein] synthase (n-C10:0), EC 2.3.1.86
   H+ + Malonyl-[acyl-carrier protein] + Octanoyl-ACP (n-C8:0ACP) → 3-Oxodecanoyl-[acyl-carrier protein] + Acyl carrier protein + CO2  (cytosol)
   Genes: WP_035235939.1 or WP_035236574.1 or WP_035236576.1 or WP_035238416.1 or WP_035239021.1 or WP_035240526.1 or WP_035242582.1

13. 3-oxoacyl-[acyl-carrier-protein] reductase (n-C10:0), EC 2.3.1.86
   3-Oxodecanoyl-[acyl-carrier protein] + H+ + NADPH ⇌ (R)-3-Hydroxydecanoyl-[acyl-carrier protein] + NADP+  (cytosol)
   Genes: WP_035235943.1 or WP_035238407.1 or WP_035239026.1

14. 3-hydroxyacyl-[acyl-carrier-protein] dehydratase (n-C10:0), EC 4.2.1.59
   (R)-3-Hydroxydecanoyl-[acyl-carrier protein] → H2O + Trans-Dec-2-enoyl-[acyl-carrier protein]  (cytosol)
   Genes: WP_035235449.1 or WP_051957779.1 or WP_051957965.1

15. Trans-2-decenoyl-ACP isomerase
   Trans-Dec-2-enoyl-[acyl-carrier protein] ⇌ Cis-dec-3-enoyl-[acyl-carrier protein] (n-C10:1)  (cytosol)
   Genes: WP_051957779.1 or WP_051957965.1

16. 3-oxoacyl-[acyl-carrier-protein] synthase (n-C12:1), EC 2.3.1.41
   Cis-dec-3-enoyl-[acyl-carrier protein] (n-C10:1) + H+ + Malonyl-[acyl-carrier protein] → 3-oxo-cis-dodec-5-enoyl-[acyl-carrier protein] + Acyl carrier protein + CO2  (cytosol)
   Genes: WP_035236574.1 or WP_035236576.1 or WP_035238416.1 or WP_035240526.1 or WP_035242582.1

17. 3-oxoacyl-[acyl-carrier-protein] reductase (n-C12:1), EC 1.1.1.100
   3-oxo-cis-dodec-5-enoyl-[acyl-carrier protein] + H+ + NADPH → (R)-3-hydroxy-cis-dodec-5-enoyl-[acyl-carrier protein] + NADP+  (cytosol)
   Genes: WP_035235943.1 or WP_035238407.1 or WP_035239026.1

18. 3-hydroxyacyl-[acyl-carrier-protein] dehydratase (n-C12:1), EC 4.2.1.61
   (R)-3-hydroxy-cis-dodec-5-enoyl-[acyl-carrier protein] → H2O + Trans-3-cis-5-dodecenoyl-[acyl-carrier protein]  (cytosol)
   Genes: WP_035235449.1 or WP_051957779.1 or WP_051957965.1

19. Enoyl-[acyl-carrier-protein] reductase (NADH) (n-C12:1), EC 1.3.1.9
   H+ + NADH + Trans-3-cis-5-dodecenoyl-[acyl-carrier protein] → Cis-dodec-5-enoyl-[acyl-carrier protein] (n-C12:1) + NAD+  (cytosol)

20. 3-oxoacyl-[acyl-carrier-protein] synthase (n-C14:1), EC 2.3.1.41
   Cis-dodec-5-enoyl-[acyl-carrier protein] (n-C12:1) + H+ + Malonyl-[acyl-carrier protein] → 3-oxo-cis-myristol-7-eoyl-[acyl-carrier protein] + Acyl carrier protein + CO2  (cytosol)
   Genes: WP_035236574.1 or WP_035236576.1 or WP_035238416.1 or WP_035240526.1 or WP_035242582.1

21. 3-oxoacyl-[acyl-carrier-protein] reductase (n-C14:1), EC 1.1.1.100
   3-oxo-cis-myristol-7-eoyl-[acyl-carrier protein] + H+ + NADPH → (R)-3-hydroxy-cis-myristol-7-eoyl-[acyl-carrier protein] + NADP+  (cytosol)
   Genes: WP_035235943.1 or WP_035238407.1 or WP_035239026.1

22. 3-hydroxyacyl-[acyl-carrier-protein] dehydratase (n-C14:1), EC 4.2.1.61
   (R)-3-hydroxy-cis-myristol-7-eoyl-[acyl-carrier protein] → H2O + Trans-3-cis-7-myristoleoyl-[acyl-carrier protein]  (cytosol)
   Genes: WP_035235449.1 or WP_051957779.1 or WP_051957965.1

23. Enoyl-[acyl-carrier-protein] reductase (NADPH) (n-C14:1), EC 1.3.1.10
   H+ + NADPH + Trans-3-cis-7-myristoleoyl-[acyl-carrier protein] → NADP+ + Cis-tetradec-7-enoyl-[acyl-carrier protein] (n-C14:1)  (cytosol)

24. 3-oxoacyl-[acyl-carrier-protein] synthase (n-C16:1), EC 2.3.1.41
   H+ + Malonyl-[acyl-carrier protein] + Cis-tetradec-7-enoyl-[acyl-carrier protein] (n-C14:1) → 3-oxo-cis-palm-9-eoyl-[acyl-carrier protein] + Acyl carrier protein + CO2  (cytosol)
   Genes: WP_035236574.1 or WP_035236576.1 or WP_035238416.1 or WP_035240526.1 or WP_035242582.1

25. 3-oxoacyl-[acyl-carrier-protein] reductase (n-C16:1), EC 1.1.1.100
   3-oxo-cis-palm-9-eoyl-[acyl-carrier protein] + H+ + NADPH → (R)-3-hydroxy-cis-palm-9-eoyl-[acyl-carrier protein] + NADP+  (cytosol)
   Genes: WP_035235943.1 or WP_035238407.1 or WP_035239026.1

26. 3-hydroxyacyl-[acyl-carrier-protein] dehydratase (n-C16:1), EC 4.2.1.61
   (R)-3-hydroxy-cis-palm-9-eoyl-[acyl-carrier protein] → H2O + Trans-3-cis-9-palmitoleoyl-[acyl-carrier protein]  (cytosol)
   Genes: WP_035235449.1 or WP_051957779.1 or WP_051957965.1

27. Enoyl-[acyl-carrier-protein] reductase (NADH) (n-C16:1), EC 1.3.1.9
   H+ + NADH + Trans-3-cis-9-palmitoleoyl-[acyl-carrier protein] → Cis-hexadec-9-enoyl-[acyl-carrier protein] (n-C16:1) + NAD+  (cytosol)

28. 3-oxoacyl-[acyl-carrier-protein] synthase (n-C18:1), EC 2.3.1.179
   H+ + Cis-hexadec-9-enoyl-[acyl-carrier protein] (n-C16:1) + Malonyl-[acyl-carrier protein] → 3-oxo-cis-vacc-11-enoyl-[acyl-carrier protein] + Acyl carrier protein + CO2  (cytosol)
   Genes: WP_035235939.1 or WP_035236574.1 or WP_035236576.1 or WP_035238416.1 or WP_035239021.1 or WP_035240526.1 or WP_035242582.1

29. 3-oxoacyl-[acyl-carrier-protein] reductase (n-C18:1), EC 1.1.1.100
   3-oxo-cis-vacc-11-enoyl-[acyl-carrier protein] + H+ + NADPH → (R)-3-hydroxy-cis-vacc-11-enoyl-[acyl-carrier protein] + NADP+  (cytosol)
   Genes: WP_035235943.1 or WP_035238407.1 or WP_035239026.1

30. 3-hydroxyacyl-[acyl-carrier-protein] dehydratase (n-C18:1), EC 4.2.1.61
   (R)-3-hydroxy-cis-vacc-11-enoyl-[acyl-carrier protein] → H2O + Trans-3-cis-11-vacceoyl-[acyl-carrier protein]  (cytosol)
   Genes: WP_035235449.1 or WP_051957779.1 or WP_051957965.1

31. Enoyl-[acyl-carrier-protein] reductase (NADH) (n-C18:1), EC 1.3.1.9
   H+ + NADH + Trans-3-cis-11-vacceoyl-[acyl-carrier protein] → NAD+ + Cis-octadec-11-enoyl-[acyl-carrier protein] (n-C18:1)  (cytosol)

32. Acyl-[acyl-carrier-protein] synthetase  (n-C14:1), EC 6.2.1.20
   Acyl carrier protein + ATP + Tetradecenoate (n-C14:1) → AMP + Diphosphate + Cis-tetradec-7-enoyl-[acyl-carrier protein] (n-C14:1)  (cytosol)

33. Acyl-[acyl-carrier-protein] synthetase  (n-C16:0), EC 6.2.1.20
   Acyl carrier protein + ATP + Hexadecanoate (n-C16:0) → AMP + Palmitoyl-ACP (n-C16:0ACP) + Diphosphate  (cytosol)

34. 3-oxoacyl-[acyl-carrier-protein] synthase (n-C18:0), EC 2.3.1.41
   H+ + Malonyl-[acyl-carrier protein] + Palmitoyl-ACP (n-C16:0ACP) → 3-Oxooctadecanoyl-[acyl-carrier protein] + Acyl carrier protein + CO2  (cytosol)
   Genes: WP_035235939.1 or WP_035236574.1 or WP_035236576.1 or WP_035238416.1 or WP_035239021.1 or WP_035240526.1 or WP_035242582.1

35. 3-oxoacyl-[acyl-carrier-protein] reductase (n-C18:0), EC 1.1.1.100
   3-Oxooctadecanoyl-[acyl-carrier protein] + H+ + NADPH ⇌ (R)-3-Hydroxyoctadecanoyl-[acyl-carrier protein] + NADP+  (cytosol)
   Genes: WP_035235943.1 or WP_035238407.1 or WP_035239026.1

36. 3-hydroxyacyl-[acyl-carrier-protein] dehydratase (n-C18:0), EC 4.2.1.61
   (R)-3-Hydroxyoctadecanoyl-[acyl-carrier protein] → H2O + Trans-octadec-2-enoyl-[acyl-carrier protein]  (cytosol)
   Genes: WP_035235449.1 or WP_051957779.1 or WP_051957965.1

37. Enoyl-[acyl-carrier-protein] reductase (NADH) (n-C18:0), EC 1.3.1.9
   H+ + NADH + Trans-octadec-2-enoyl-[acyl-carrier protein] → NAD+ + Octadecanoyl-ACP (n-C18:0ACP)  (cytosol)

38. Acyl-[acyl-carrier-protein] synthetase  (n-C18:1)
   Acyl carrier protein + ATP + Octadecenoate (n-C18:1) → AMP + Cis-octadec-11-enoyl-[acyl-carrier protein] (n-C18:1) + Diphosphate  (cytosol)

39. Acyl-[acyl-carrier-protein] synthetase  (n-C18:0), EC 6.2.1.20
   Acyl carrier protein + ATP + Octadecanoate (n-C18:0) → AMP + Octadecanoyl-ACP (n-C18:0ACP) + Diphosphate  (cytosol)

40. Acyl-[acyl-carrier-protein] synthetase  (n-C12:0), EC 6.2.1.
   Acyl carrier protein + ATP + Dodecanoate (n-C12:0) → AMP + Dodecanoyl-ACP (n-C12:0ACP) + Diphosphate  (cytosol)

41. 3-oxoacyl-[acyl-carrier-protein] synthase (n-C14:0), EC 2.3.1.86
   Dodecanoyl-ACP (n-C12:0ACP) + H+ + Malonyl-[acyl-carrier protein] → 3-Oxotetradecanoyl-[acyl-carrier protein] + Acyl carrier protein + CO2  (cytosol)
   Genes: WP_035235939.1 or WP_035236574.1 or WP_035236576.1 or WP_035238416.1 or WP_035239021.1 or WP_035240526.1 or WP_035242582.1

42. 3-oxoacyl-[acyl-carrier-protein] reductase (n-C14:0), EC 2.3.1.86
   3-Oxotetradecanoyl-[acyl-carrier protein] + H+ + NADPH ⇌ (R)-3-Hydroxytetradecanoyl-[acyl-carrier protein] + NADP+  (cytosol)
   Genes: WP_035235943.1 or WP_035238407.1 or WP_035239026.1

43. 3-hydroxyacyl-[acyl-carrier-protein] dehydratase (n-C14:0), EC 4.2.1.59
   (R)-3-Hydroxytetradecanoyl-[acyl-carrier protein] → H2O + Trans-Tetradec-2-enoyl-[acyl-carrier protein]  (cytosol)
   Genes: WP_035235449.1 or WP_051957779.1 or WP_051957965.1

44. Enoyl-[acyl-carrier-protein] reductase (NADH) (n-C14:0), EC 2.3.1.-
   H+ + NADH + Trans-Tetradec-2-enoyl-[acyl-carrier protein] → Myristoyl-ACP (n-C14:0ACP) + NAD+  (cytosol)

45. 3-oxoacyl-[acyl-carrier-protein] synthase (n-C16:0), EC 2.3.1.86
   H+ + Malonyl-[acyl-carrier protein] + Myristoyl-ACP (n-C14:0ACP) → 3-Oxohexadecanoyl-[acyl-carrier protein] + Acyl carrier protein + CO2  (cytosol)
   Genes: WP_035235939.1 or WP_035236574.1 or WP_035236576.1 or WP_035238416.1 or WP_035239021.1 or WP_035240526.1 or WP_035242582.1

46. 3-oxoacyl-[acyl-carrier-protein] reductase (n-C16:0), EC 2.3.1.86
   3-Oxohexadecanoyl-[acyl-carrier protein] + H+ + NADPH ⇌ R-3-hydroxypalmitoyl-[acyl-carrier protein] + NADP+  (cytosol)
   Genes: WP_035235943.1 or WP_035238407.1 or WP_035239026.1

47. 3-hydroxyacyl-[acyl-carrier-protein] dehydratase (n-C16:0), EC 4.2.1.59
   R-3-hydroxypalmitoyl-[acyl-carrier protein] → H2O + Trans-Hexadec-2-enoyl-[acyl-carrier protein]  (cytosol)
   Genes: WP_035235449.1 or WP_051957779.1 or WP_051957965.1

48. Enoyl-[acyl-carrier-protein] reductase (NADH) (n-C16:0), EC 1.3.1.9
   H+ + NADH + Trans-Hexadec-2-enoyl-[acyl-carrier protein] → NAD+ + Palmitoyl-ACP (n-C16:0ACP)  (cytosol)

49. Acyl-[acyl-carrier-protein] synthetase  (n-C10:0), EC 6.2.1.20
   Acyl carrier protein + ATP + Decanoate (n-C10:0) → AMP + Decanoyl-ACP (n-C10:0ACP) + Diphosphate  (cytosol)

50. 3-oxoacyl-[acyl-carrier-protein] synthase (n-C12:0), EC 2.3.1.86
   Decanoyl-ACP (n-C10:0ACP) + H+ + Malonyl-[acyl-carrier protein] → 3-Oxododecanoyl-[acyl-carrier protein] + Acyl carrier protein + CO2  (cytosol)
   Genes: WP_035235939.1 or WP_035236574.1 or WP_035236576.1 or WP_035238416.1 or WP_035239021.1 or WP_035240526.1 or WP_035242582.1

51. 3-oxoacyl-[acyl-carrier-protein] reductase (n-C12:0), EC 2.3.1.86
   3-Oxododecanoyl-[acyl-carrier protein] + H+ + NADPH ⇌ (R)-3-Hydroxydodecanoyl-[acyl-carrier protein] + NADP+  (cytosol)
   Genes: WP_035235943.1 or WP_035238407.1 or WP_035239026.1

52. 3-hydroxyacyl-[acyl-carrier-protein] dehydratase (n-C12:0), EC 4.2.1.59
   (R)-3-Hydroxydodecanoyl-[acyl-carrier protein] → H2O + Trans-Dodec-2-enoyl-[acyl-carrier protein]  (cytosol)
   Genes: WP_035235449.1 or WP_051957779.1 or WP_051957965.1

53. Enoyl-[acyl-carrier-protein] reductase (NADPH) (n-C12:0), EC 2.3.1.86
   H+ + NADPH + Trans-Dodec-2-enoyl-[acyl-carrier protein] → Dodecanoyl-ACP (n-C12:0ACP) + NADP+  (cytosol)

54. Acyl-[acyl-carrier-protein] synthetase  (n-C8:0), EC 6.2.1.
   Acyl carrier protein + ATP + Octanoate (n-C8:0) → AMP + Octanoyl-ACP (n-C8:0ACP) + Diphosphate  (cytosol)

55. D-alanine-D-alanine ligase (reversible), EC 6.3.2.4
   2 D-Alanine + ATP ⇌ ADP + D-Alanyl-D-alanine + H+ + Phosphate  (cytosol)
   Genes: WP_035236498.1

56. UDP-N-acetylmuramoyl-L-alanyl-D-glutamyl-meso-2,6-diaminopimeloyl-D-alanyl-D-alanine synthetase, EC 6.3.2.10
   D-Alanyl-D-alanine + ATP + UDP-N-acetylmuramoyl-L-alanyl-D-gamma-glutamyl-meso-2,6-diaminopimelate → ADP + H+ + Phosphate + UDP-N-acetylmuramoyl-L-alanyl-D-glutamyl-meso-2,6-diaminopimeloyl-D-alanyl-D-alanine  (cytosol)

57. Phospho-N-acetylmuramoyl-pentapeptide-transferase (meso-2,6-diaminopimelate), EC 2.7.8.13
   Undecaprenyl phosphate + UDP-N-acetylmuramoyl-L-alanyl-D-glutamyl-meso-2,6-diaminopimeloyl-D-alanyl-D-alanine → Undecaprenyl-diphospho-N-acetylmuramoyl-L-alanyl-D-glutamyl-meso-2,6-diaminopimeloyl-D-alanyl-D-alanine + UMP  (cytosol)
   Genes: WP_035236948.1 or WP_051958158.1

58. UDP-N-acetylglucosamine-N-acetylmuramyl-(pentapeptide)pyrophosphoryl-undecaprenol N-acetylglucosamine transferase, EC 2.4.1.227
   UDP-N-acetyl-D-glucosamine + Undecaprenyl-diphospho-N-acetylmuramoyl-L-alanyl-D-glutamyl-meso-2,6-diaminopimeloyl-D-alanyl-D-alanine → H+ + Undecaprenyl-diphospho-N-acetylmuramoyl-(N-acetylglucosamine)-L-ala-D-glu-meso-2,6-diaminopimeloyl-D-ala-D-ala + UDP  (cytosol)
   Genes: WP_051957829.1

59. PBP substrate translocator
   Undecaprenyl-diphospho-N-acetylmuramoyl-(N-acetylglucosamine)-L-ala-D-glu-meso-2,6-diaminopimeloyl-D-ala-D-ala [cytosol] ⇌ Undecaprenyl-diphospho-N-acetylmuramoyl-(N-acetylglucosamine)-L-ala-D-glu-meso-2,6-diaminopimeloyl-D-ala-D-ala [extracellular space]

60. Fatty-acid-CoA ligase (decanoate transport via vectoral Co-A coupling)
   ATP [cytosol] + CoA [cytosol] + Decanoate (n-C10:0) [periplasm] + H+ [periplasm] → AMP [cytosol] + Decanoyl-CoA (n-C10:0CoA) [cytosol] + H+ [cytosol] + Diphosphate [cytosol]
   Genes: WP_035236143.1 or WP_035238694.1 or WP_035239666.1 or WP_035240781.1 or WP_051958079.1

61. Fatty-acid-CoA thioesterase (decanoate), EC 3.1.2.2
   Decanoyl-CoA (n-C10:0CoA) + H2O → CoA + Decanoate (n-C10:0) + H+  (cytosol)
   Genes: WP_035235571.1

62. Fatty-acid-CoA ligase (dodecanoate transport via vectoral Co-A coupling)
   ATP [cytosol] + CoA [cytosol] + Dodecanoate (n-C12:0) [periplasm] + H+ [periplasm] → AMP [cytosol] + Dodecanoyl-CoA (n-C12:0CoA) [cytosol] + H+ [cytosol] + Diphosphate [cytosol]
   Genes: WP_035236143.1 or WP_035238694.1 or WP_035239666.1 or WP_035240781.1 or WP_051958079.1

63. Fatty-acid-CoA thioesterase (dodecanoate), EC 3.1.2.2
   Dodecanoyl-CoA (n-C12:0CoA) + H2O → CoA + Dodecanoate (n-C12:0) + H+  (cytosol)
   Genes: WP_035235571.1

64. Fatty-acid-CoA ligase (tetradecanoate transport via vectoral Co-A coupling)
   ATP [cytosol] + CoA [cytosol] + H+ [periplasm] + Tetradecanoate (n-C14:0) [periplasm] → AMP [cytosol] + H+ [cytosol] + Diphosphate [cytosol] + Tetradecanoyl-CoA (n-C14:0CoA) [cytosol]
   Genes: WP_035236143.1 or WP_035238694.1 or WP_035239666.1 or WP_035240781.1 or WP_051958079.1

65. Fatty-acid-CoA thioesterase (tetradecanoate), EC 3.1.2.2
   H2O + Tetradecanoyl-CoA (n-C14:0CoA) → CoA + H+ + Tetradecanoate (n-C14:0)  (cytosol)
   Genes: WP_035235571.1 or WP_035237846.1

66. Fatty-acid-CoA ligase (tetradecenoate transport via vectoral Co-A coupling)
   ATP [cytosol] + CoA [cytosol] + H+ [periplasm] + Tetradecenoate (n-C14:1) [periplasm] → AMP [cytosol] + H+ [cytosol] + Diphosphate [cytosol] + Tetradecenoyl-CoA (n-C14:1CoA) [cytosol]
   Genes: WP_035236143.1 or WP_035238694.1 or WP_035239666.1 or WP_035240781.1 or WP_051958079.1

67. Fatty-acid-CoA thioesterase (tetradecenoate)
   H2O + Tetradecenoyl-CoA (n-C14:1CoA) → CoA + H+ + Tetradecenoate (n-C14:1)  (cytosol)
   Genes: WP_035235571.1

68. Fatty-acid-CoA ligase (hexadecanoate transport via vectoral Co-A coupling)
   ATP [cytosol] + CoA [cytosol] + H+ [periplasm] + Hexadecanoate (n-C16:0) [periplasm] → AMP [cytosol] + H+ [cytosol] + Palmitoyl-CoA (n-C16:0CoA) [cytosol] + Diphosphate [cytosol]
   Genes: WP_035236143.1 or WP_035238694.1 or WP_035239666.1 or WP_035240781.1 or WP_051958079.1

69. Fatty-acid-CoA thioesterase (hexadecanoate), EC 3.1.2.22
   H2O + Palmitoyl-CoA (n-C16:0CoA) → CoA + H+ + Hexadecanoate (n-C16:0)  (cytosol)
   Genes: WP_035235571.1 or WP_035237846.1

70. Fatty-acid-CoA ligase (hexadecenoate transport via vectoral Co-A coupling)
   ATP [cytosol] + CoA [cytosol] + H+ [periplasm] + Hexadecenoate (n-C16:1) [periplasm] → AMP [cytosol] + H+ [cytosol] + Hexadecenoyl-CoA (n-C16:1CoA) [cytosol] + Diphosphate [cytosol]
   Genes: WP_035236143.1 or WP_035238694.1 or WP_035239666.1 or WP_035240781.1 or WP_051958079.1

71. Fatty-acid-CoA thioesterase (hexadecenoate)
   H2O + Hexadecenoyl-CoA (n-C16:1CoA) → CoA + H+ + Hexadecenoate (n-C16:1)  (cytosol)
   Genes: WP_035235571.1 or WP_035237846.1

72. Fatty-acid-CoA ligase (octadecanoate transport via vectoral Co-A coupling)
   ATP [cytosol] + CoA [cytosol] + H+ [periplasm] + Octadecanoate (n-C18:0) [periplasm] → AMP [cytosol] + H+ [cytosol] + Diphosphate [cytosol] + Stearoyl-CoA (n-C18:0CoA) [cytosol]
   Genes: WP_035236143.1 or WP_035238694.1 or WP_035239666.1 or WP_035240781.1 or WP_051958079.1

73. Fatty-acid-CoA thioesterase (octadecanoate), EC 3.1.2.2
   H2O + Stearoyl-CoA (n-C18:0CoA) → CoA + H+ + Octadecanoate (n-C18:0)  (cytosol)
   Genes: WP_035235571.1

74. Fatty-acid-CoA ligase (octadecenoate transport via vectoral Co-A coupling)
   ATP [cytosol] + CoA [cytosol] + H+ [periplasm] + Octadecenoate (n-C18:1) [periplasm] → AMP [cytosol] + H+ [cytosol] + Octadecenoyl-CoA (n-C18:1CoA) [cytosol] + Diphosphate [cytosol]
   Genes: WP_035236143.1 or WP_035238694.1 or WP_035239666.1 or WP_035240781.1 or WP_051958079.1

75. Fatty-acid-CoA thioesterase (octadecenoate)
   H2O + Octadecenoyl-CoA (n-C18:1CoA) → CoA + H+ + Octadecenoate (n-C18:1)  (cytosol)
   Genes: WP_035235571.1

76. Fatty-acid-CoA ligase (hexanoate transport via vectoral Co-A coupling)
   ATP [cytosol] + CoA [cytosol] + H+ [periplasm] + Hexanoate (n-C6:0) [periplasm] → AMP [cytosol] + H+ [cytosol] + Hexanoyl-CoA (n-C6:0CoA) [cytosol] + Diphosphate [cytosol]
   Genes: WP_035236143.1 or WP_035238694.1 or WP_035239666.1 or WP_035240781.1 or WP_051958079.1

77. Fatty-acid-CoA thioesterase (hexanoate)
   H2O + Hexanoyl-CoA (n-C6:0CoA) → CoA + H+ + Hexanoate (n-C6:0)  (cytosol)
   Genes: WP_035235571.1

78. Fatty-acid-CoA ligase (octanoate transport via vectoral Co-A coupling)
   ATP [cytosol] + CoA [cytosol] + H+ [periplasm] + Octanoate (n-C8:0) [periplasm] → AMP [cytosol] + H+ [cytosol] + Octanoyl-CoA (n-C8:0CoA) [cytosol] + Diphosphate [cytosol]
   Genes: WP_035236143.1 or WP_035238694.1 or WP_035239666.1 or WP_035240781.1 or WP_051958079.1

79. Fatty-acid-CoA thioesterase (octanoate)
   H2O + Octanoyl-CoA (n-C8:0CoA) → CoA + H+ + Octanoate (n-C8:0)  (cytosol)
   Genes: WP_035235571.1

80. Glucosamine-1-phosphate N-acetyltransferase, EC 2.3.1.157
   Acetyl-CoA + D-Glucosamine 1-phosphate → N-Acetyl-D-glucosamine 1-phosphate + CoA + H+  (cytosol)
   Genes: WP_035236383.1 or WP_035240355.1

81. UDP-N-acetylglucosamine diphosphorylase, EC 2.7.7.23
   N-Acetyl-D-glucosamine 1-phosphate + H+ + UTP → Diphosphate + UDP-N-acetyl-D-glucosamine  (cytosol)
   Genes: WP_035236383.1 or WP_035240355.1

82. UDP-N-acetylglucosamine 1-carboxyvinyltransferase, EC 2.5.1.7
   Phosphoenolpyruvate + UDP-N-acetyl-D-glucosamine → Phosphate + UDP-N-acetyl-3-O-(1-carboxyvinyl)-D-glucosamine  (cytosol)
   Genes: WP_035239999.1

83. UDP-N-acetylenolpyruvoylglucosamine reductase, EC 1.3.1.98
   H+ + NADPH + UDP-N-acetyl-3-O-(1-carboxyvinyl)-D-glucosamine → NADP+ + UDP-N-acetylmuramate  (cytosol)
   Genes: WP_035236944.1

84. UDP-N-acetylmuramoyl-L-alanine synthetase, EC 6.3.2.8
   L-Alanine + ATP + UDP-N-acetylmuramate → ADP + H+ + Phosphate + UDP-N-acetylmuramoyl-L-alanine  (cytosol)
   Genes: WP_035236945.1

85. UDP-N-acetylmuramoyl-L-alanyl-D-glutamate synthetase, EC 6.3.2.9
   ATP + D-Glutamate + UDP-N-acetylmuramoyl-L-alanine → ADP + H+ + Phosphate + UDP-N-acetylmuramoyl-L-alanyl-D-glutamate  (cytosol)
   Genes: WP_035236947.1

86. UDP-N-acetylmuramoyl-L-alanyl-D-glutamyl-meso-2,6-diaminopimelate synthetase, EC 6.3.2.13
   Meso-2,6-Diaminoheptanedioate + ATP + UDP-N-acetylmuramoyl-L-alanyl-D-glutamate → ADP + H+ + Phosphate + UDP-N-acetylmuramoyl-L-alanyl-D-gamma-glutamyl-meso-2,6-diaminopimelate  (cytosol)
   Genes: WP_051957830.1

87. Alpha-D-glucose cytidylyltransferase, EC 2.7.7.33
   CTP + D-Glucose 1-phosphate + H+ ⇌ Diphosphate + CDP-glucose  (cytosol)

88. CDP glucose 4 6 dehydratase, EC 4.2.1.45
   CDP-glucose → H2O + CDP-4-dehydro-6-deoxy-D-glucose  (cytosol)

89. CDP 4 dehydro 6 deoxyglucose reductase
   H+ + NADH + CDP-4-dehydro-6-deoxy-D-glucose → H2O + NAD+ + CDP-4-dehydro-3-6-dideoxy-D-glucose  (cytosol)

90. CDP abequose synthase
   H+ + NADH + CDP-4-dehydro-3-6-dideoxy-D-glucose → NAD+ + CDP-abequose  (cytosol)

91. Glucose-1-phosphate thymidylyltransferase, EC 2.7.7.24
   DTTP + D-Glucose 1-phosphate + H+ → DTDPglucose + Diphosphate  (cytosol)
   Genes: WP_035237777.1 or WP_035240290.1

92. DTDPglucose 4,6-dehydratase, EC 4.2.1.46
   DTDPglucose → DTDP-4-dehydro-6-deoxy-D-glucose + H2O  (cytosol)
   Genes: WP_035237587.1 or WP_035237784.1 or WP_035240160.1 or WP_035240284.1

93. DTDP-4-dehydrorhamnose 3,5-epimerase, EC 5.1.3.13
   DTDP-4-dehydro-6-deoxy-D-glucose → DTDP-4-dehydro-6-deoxy-L-mannose  (cytosol)
   Genes: WP_035237779.1 or WP_035240288.1

94. DTDP-4-dehydrorhamnose reductase, EC 1.1.1.133
   DTDP-4-dehydro-6-deoxy-L-mannose + H+ + NADPH → DTDP-L-rhamnose + NADP+  (cytosol)
   Genes: WP_035236385.1 or WP_035237782.1 or WP_035240286.1

95. UTP-glucose-1-phosphate uridylyltransferase (irreversible), EC 2.7.7.9
   D-Glucose 1-phosphate + H+ + UTP → Diphosphate + UDPglucose  (cytosol)
   Genes: WP_035235550.1

96. UDPglucose 6-dehydrogenase, EC 1.1.1.22
   H2O + 2 NAD+ + UDPglucose → 3 H+ + 2 NADH + UDP-D-glucuronate  (cytosol)
   Genes: WP_035237582.1

97. Glutamine-fructose-6-phosphate transaminase, EC 2.6.1.16
   D-Fructose 6-phosphate + L-Glutamine → D-Glucosamine 6-phosphate + L-Glutamate  (cytosol)
   Genes: WP_035241738.1

98. Phosphoglucosamine mutase, EC 5.4.2.10
   D-Glucosamine 1-phosphate ⇌ D-Glucosamine 6-phosphate  (cytosol)
   Genes: WP_035242587.1

99. Glutamate racemase, EC 5.1.1.3
   D-Glutamate ⇌ L-Glutamate  (cytosol)

100. Murein D,D-carboxypeptidase (murein5px4p) (periplasm), EC 3.4.16.4
   H2O + Two disacharide linked murein units, pentapeptide crosslinked tetrapeptide (A2pm->D-ala) (middle of chain) → D-Alanine + Two disacharide linked murein units, tetrapeptide corsslinked tetrapeptide (A2pm->D-ala) (middle of chain)  (extracellular space)
   Genes: WP_084691747.1

101. Murein D,D-carboxypeptidase (murein5px4px4p) (periplasm), EC 3.4.16.4
   H2O + Three disacharide linked murein units (pentapeptide crosslinked tetrapeptide (A2pm->D-ala) tetrapeptide corsslinked tetrapeptide (A2pm->D-ala)) (middle of chain) → D-Alanine + Three disacharide linked murein units (tetrapeptide crosslinked tetrapeptide (A2pm->D-ala) & tetrapeptide corsslinked tetrapeptide (A2pm->D-ala)) (middle of chain)  (extracellular space)
   Genes: WP_084691747.1

102. Murein D,D-carboxypeptidase (murein5p5p) (periplasm), EC 3.4.16.4
   H2O + Two linked disacharide pentapeptide murein units (uncrosslinked, middle of chain) → D-Alanine + Two linked disacharide pentapeptide and tetrapeptide murein units (uncrosslinked, middle of chain)  (extracellular space)
   Genes: WP_084691747.1

103. Murein D,D-carboxypeptidase (murein5p4p) (periplasm), EC 3.4.16.4
   H2O + Two linked disacharide pentapeptide and tetrapeptide murein units (uncrosslinked, middle of chain) → D-Alanine + Two linked disacharide tetrapeptide murein units (uncrosslinked, middle of chain)  (extracellular space)
   Genes: WP_084691747.1

104. Murein D,D-carboxypeptidase (murein5p3p) (periplasm), EC 3.4.16.4
   H2O + Two linked disacharide pentapeptide and tripeptide murein units (uncrosslinked, middle of chain) → D-Alanine + Two linked disacharide tetrapeptide and tripeptide murein units (uncrosslinked, middle of chain)  (extracellular space)
   Genes: WP_084691747.1

105. Myo-inositol 1-phosphatase, EC 3.1.3.25
   H2O + 1D-myo-Inositol 1-phosphate → Myo-Inositol + Phosphate  (cytosol)
   Genes: WP_035236449.1

106. O-antigen Acetyl-Transferase
   Acetyl-CoA + Undecaprenyl diphosphate galactose-rhamnose-mannose-abequose → CoA + Undecaprenyl diphosphate galactose-rhamnose-mannose-abequose-acetyl  (cytosol)

107. Undecaprenyl-diphosphatase
   H2O + Undecaprenyl diphosphate → H+ + Phosphate + Undecaprenyl phosphate  (cytosol)
   Genes: WP_035237795.1

108. Undecaprenyl phosphate 4-amino-4-deoxy L-arabinose synthase
   Undecaprenyl phosphate + Uridine 5''-diphospho-{beta}-4-deoxy-4-amino-L-arabinose → Undecaprenyl phosphate-4-amino-4-deoxy-L-arabinose + UDP  (cytosol)
   Genes: WP_051957786.1

109. Undecaprenyl-diphosphatase (periplasm)
   H2O + Undecaprenyl diphosphate → H+ + Phosphate + Undecaprenyl phosphate  (extracellular space)
   Genes: WP_035237795.1

110. GDP-mannose mannosyl hydrolase
   GDP-D-mannose + H2O → GDP + H+ + D-Mannose  (cytosol)

111. GDP-mannose phyrophosphatase, EC 3.6.1.21
   GDP-D-mannose + H2O → GMP + 2 H+ + D-Mannose 1-phosphate  (cytosol)

112. Mannose-1-phosphate guanylyltransferase (GDP), EC 2.7.7.22
   GDP + H+ + D-Mannose 1-phosphate → GDP-D-mannose + Phosphate  (cytosol)
   Genes: WP_035238866.1